Organism: Arabidopsis thaliana
Source: PlantRegMap

Targets with a motif in open or footprinted chromatin (296):
4CL1, 4CL5, ABCG32, ACO1, ADK1, ADT4, ADT5, ADT6, AK-HSDH I, AKN2, ANTR2, APC2, APK, APRR8, ASB1, ASP4, AT1G02030, AT1G04200, AT1G04360, AT1G05136, AT1G06790, AT1G06880, AT1G07760, AT1G08125, AT1G11230,
AT1G11785, AT1G12570, AT1G17200, AT1G17744, AT1G18735, AT1G19970, AT1G19980, AT1G22065, AT1G22890, AT1G24600, AT1G25472, AT1G25510, AT1G28610, AT1G28680, AT1G28815, AT1G29025, AT1G29700, AT1G29710, AT1G47480, AT1G52510, AT1G53200, AT1G66480, AT1G66780, AT1G68360, AT1G68650,
AT1G69350, AT1G69520, AT1G71970, AT1G72200, AT1G72240, AT1G72810, AT1G76240, AT1G77660, AT1G80360, AT2G03370, AT2G15580, AT2G16760, AT2G17442, AT2G18890, AT2G20030, AT2G20670, AT2G20784, AT2G22720, AT2G23370, AT2G39690, AT2G40925, AT2G41440, AT2G42360, AT2G42520, AT2G43390,
AT2G43760, AT2G44130, AT2G44630, AT2G44640, AT2G44730, AT2G45300, AT2G45810, AT2G47370, AT3G01810, AT3G02910, AT3G03150, AT3G03160, AT3G03550, AT3G04590, AT3G05050, AT3G05600, AT3G05940, AT3G06200, AT3G06390, AT3G08600, AT3G08670, AT3G09080, AT3G09085, AT3G09570, AT3G12830,
AT3G13070, AT3G16940, AT3G20260, AT3G20270, AT3G20870, AT3G48450, AT3G53810, AT3G57440, AT3G57480, AT3G61800, AT3G61810, AT4G00200, AT4G00305, AT4G01870, AT4G03410, AT4G10940, AT4G11730, AT4G13040, AT4G15610, AT4G16380, AT4G16830, AT4G20100, AT4G20325, AT4G22110, AT4G22870,
AT4G23740, AT4G24130, AT4G28230, AT4G32140, AT4G35880, AT4G39230, AT4G39235, AT4G39530, AT4G39930, AT5G01960, AT5G07400, AT5G09620, AT5G10750, AT5G12040, AT5G13980, AT5G14150, AT5G14160, AT5G14370, AT5G14980, AT5G15790, AT5G17010, AT5G20700, AT5G22200, AT5G23280, AT5G24760,
AT5G24810, AT5G35100, AT5G35180, AT5G37890, AT5G42830, AT5G43100, AT5G43570, AT5G46417, AT5G46420, AT5G46810, AT5G47250, AT5G47260, AT5G51812, AT5G52550, AT5G52552, AT5G53570, AT5G53710, AT5G53990, AT5G54530, AT5G55131, AT5G55620, AT5G56890, AT5G57580, AT5G58570, AT5G63300,
AT5G63480, AT5G65660, AT5G66053, AT5G66120, AT5G66490, AT5G66860, ATN1, ATP3, ATRAD17, BAT5, BCAT-1, BOU, C4H, CB5-C, CBL9, CBR, CCR1, CEP3, CLF, CLH2, CNX5, CRF12, CYC3B, CYP710A1, CYP98A3,
DCF, DCP1, ddf2, DFR, DSK2, EIF4B2, EMB1144, ENO1, ETFQO, EXP3, FBA8, FLA9, FMO GS-OX3, FRS6, FTSH1, FTSZ2-2, GH9C3, GLDP1, GLP5, GRXC2, GSH2, GSTF2, GSTF3, HHP3, HSP17.6A,
HSP23.6-MITO, IMS1, IQD3, KCS10, KTI1, LAX3, LHCB3, LPR1, MAPR3, MAT3, MEE32, MIR165a, MKP2, MYB1, NAC071, NF-YC4, NIA1, NIP7;1, NP3, NTT1, OASB, PAL2, PAL4, PCME, PEPR1,
Phox4, PHT2;1, PHT4;2, PIP1;5, PLIM2a, PMSR2, PRA1.G2, PRN, PRXR1, PSAT, PSK2, PSP, PUB13, PUP8, RALF23, RALFL31, RBOHA, RHD2, RLP26, RLP35, RPS5B, RTV1, SBT1.3, SKD1, SMT1,
SOT16, SOT17, STO, STZ, TAS2, TDP1, TPR3, TSB1, TUB5, UBC19, UGT74D1, USP, VMA10, VPS54, VRN1, VSR7, VTC5, WIH2, WTF9, YLS5, ZAT6

Regulon: MYB51 targets
Transcription factor gene: AT1G18570
